Anaplerotic Reactions in Chitinophaga eiseniae DSM 22224
Subsystem of EMBL GEMs Chitinophaga eiseniae DSM 22224, a genome-scale metabolic model of Chitinophaga eiseniae DSM 22224. It holds 5 reactions and 5 genes.
The model file names no subsystems; reactions are grouped by the subsystem or pathway that their identifiers have in BiGG, VMH, KEGG or MetaCyc, so a group may be only a fragment of its pathway.

reaction | equation | compartment | EC | gene rule | PMID
Malic enzyme (NADP) | L-Malate + NADP+ -> CO2 + NADPH + Pyruvate | cytosol | 1.1.1.40 | WP_078670129.1 | -
Inorganic diphosphatase | H2O + Diphosphate -> H+ + 2 Phosphate | cytosol | 3.6.1.1 | WP_078670787.1 or WP_078672975.1 | -
Inorganic triphosphatase | H2O + Inorganic triphosphate -> H+ + Phosphate + Diphosphate | cytosol | 3.6.1.25 | WP_078672975.1 | -
Phosphoenolpyruvate carboxylase | CO2 + H2O + Phosphoenolpyruvate -> H+ + Oxaloacetate + Phosphate | cytosol | 4.1.1.31 | WP_078666805.1 | -
Phosphoenolpyruvate carboxykinase | ATP + Oxaloacetate -> ADP + CO2 + Phosphoenolpyruvate | cytosol | 4.1.1.49 | WP_078670272.1 | -